EMBL GEMs Mycobacterium minnesotense DSM 45633: Tyrosine, Tryptophan, and Phenylalanine Metabolism
Organism: Mycobacterium minnesotense DSM 45633
21 reactions and 18 genes.
The model file names no subsystems; reactions are grouped by the subsystem or pathway that their identifiers have in BiGG, VMH, KEGG or MetaCyc, so a group may be only a fragment of its pathway.

1. 3-deoxy-D-arabino-heptulosonate 7-phosphate synthetase (DDPA), EC 2.5.1.54
   D-Erythrose 4-phosphate + H2O + Phosphoenolpyruvate → 2-Dehydro-3-deoxy-D-arabino-heptonate 7-phosphate + Phosphate  (cytosol)
   Genes: WP_083025207.1

2. 3-dehydroquinate synthase (DHQS), EC 4.2.3.4
   2-Dehydro-3-deoxy-D-arabino-heptonate 7-phosphate → 3-Dehydroquinate + Phosphate  (cytosol)
   Genes: WP_083024965.1

3. 3-dehydroquinate dehydratase, irreversible (DHQTi), EC 4.2.1.10
   3-Dehydroquinate → 3-Dehydroshikimate + H2O  (cytosol)
   Genes: WP_083024843.1

4. Shikimate dehydrogenase (SHK3Dr), EC 1.1.1.282
   3-Dehydroshikimate + H+ + NADPH ⇌ NADP+ + Shikimate  (cytosol)
   Genes: WP_083024851.1

5. Shikimate kinase (SHKK), EC 2.7.1.71
   ATP + Shikimate → ADP + H+ + Shikimate 5-phosphate  (cytosol)
   Genes: WP_083024845.1

6. 3-phosphoshikimate 1-carboxyvinyltransferase (PSCVT), EC 2.5.1.19
   Phosphoenolpyruvate + Shikimate 5-phosphate ⇌ 5-O-(1-Carboxyvinyl)-3-phosphoshikimate + Phosphate  (cytosol)
   Genes: WP_083027576.1

7. Chorismate synthase (CHORS), EC 4.2.3.5
   5-O-(1-Carboxyvinyl)-3-phosphoshikimate → Chorismate + Phosphate  (cytosol)
   Genes: WP_083024847.1

8. Anthranilate synthase (ANS), EC 4.1.3.27
   Chorismate + L-Glutamine → Anthranilate + L-Glutamate + H+ + Pyruvate  (cytosol)
   Genes: WP_083023490.1 or WP_083024055.1

9. Anthranilate phosphoribosyltransferase (ANPRT), EC 2.4.2.18
   Anthranilate + 5-Phospho-alpha-D-ribose 1-diphosphate → Diphosphate + N-(5-Phospho-D-ribosyl)anthranilate  (cytosol)
   Genes: WP_083025244.1

10. Phosphoribosylanthranilate isomerase (irreversible) (PRAIi), EC 5.3.1.24
   N-(5-Phospho-D-ribosyl)anthranilate → 1-(2-Carboxyphenylamino)-1-deoxy-D-ribulose 5-phosphate  (cytosol)
   Genes: WP_083023495.1

11. Indole-3-glycerol-phosphate synthase (IGPS), EC 4.1.1.48
   1-(2-Carboxyphenylamino)-1-deoxy-D-ribulose 5-phosphate + H+ → C'-(3-Indolyl)-glycerol 3-phosphate + CO2 + H2O  (cytosol)
   Genes: WP_083023488.1

12. Tryptophan synthase (indoleglycerol phosphate) (TRPS1), EC 4.2.1.20
   C'-(3-Indolyl)-glycerol 3-phosphate + L-Serine → Glyceraldehyde 3-phosphate + H2O + L-Tryptophan  (cytosol)
   Genes: WP_083023293.1 and WP_083023296.1

13. Tryptophanase (L-tryptophan) (TRPAS2), EC 4.1.99.1
   H2O + L-Tryptophan ⇌ Indole + Ammonium + Pyruvate  (cytosol)

14. Tryptophan synthase (indole) (TRPS2), EC 4.2.1.20
   Indole + L-Serine → H2O + L-Tryptophan  (cytosol)
   Genes: WP_083023293.1 and WP_083023296.1

15. Tryptophan synthase (indoleglycerol phosphate) (TRPS3), EC 4.2.1.20
   C'-(3-Indolyl)-glycerol 3-phosphate → Glyceraldehyde 3-phosphate + Indole  (cytosol)
   Genes: WP_083023293.1 and WP_083023296.1

16. Phenylalanine transaminase (PHETA1), EC 2.6.1.9
   2-Oxoglutarate + L-Phenylalanine ⇌ L-Glutamate + Phenylpyruvate  (cytosol)
   Genes: WP_083023594.1

17. Tyrosine transaminase (TYRTA), EC 2.6.1.1, 2.6.1.5, 2.6.1.57
   2-Oxoglutarate + L-Tyrosine ⇌ 3-(4-Hydroxyphenyl)pyruvate + L-Glutamate  (cytosol)

18. Chorismate mutase (CHORM), EC 5.4.99.5
   Chorismate → Prephenate  (cytosol)
   Genes: WP_083022627.1

19. Prephenate dehydrogenase (PPND), EC 1.3.1.12
   NAD+ + Prephenate → 3-(4-Hydroxyphenyl)pyruvate + CO2 + NADH  (cytosol)
   Genes: WP_083025391.1

20. Prephenate dehydratase (PPNDH), EC 4.2.1.91
   H+ + Prephenate → CO2 + H2O + Phenylpyruvate  (cytosol)
   Genes: WP_083027094.1

21. Indole 3 pyruvate decarboxylase (INDPYRD), EC 4.1.1.74
   H+ + Indolepyruvate ⇌ CO2 + Indole 3 acetaldehyde  (cytosol)

Genes: WP_083025244.1, WP_083023490.1, WP_083024055.1, WP_083022627.1, WP_083024847.1, WP_083025207.1, WP_083024965.1, WP_083024843.1, WP_083023488.1, WP_083023594.1, WP_083025391.1, WP_083027094.1, WP_083023495.1, WP_083027576.1, WP_083024851.1, WP_083024845.1, WP_083023293.1, WP_083023296.1